# Asb4
Organism: Mus musculus (translated from human by orthology)
Evidence: text mining, prediction, high-throughput screens or automatic expansion of pathway diagrams; not curated as such by hand
Identifier: Q9WV71
Protein name: Ankyrin repeat and SOCS box protein 4

Text-mined or predicted regulation:
- Stat1 regulates transcription of Asb4 [PAZAR, DoRothEA confidence D; PMID 17558387]
- Transcription factors without a cited paper, each regulates transcription of Asb4: Cebpa, Ctcf, Esr1, Fos, Foxa1, Gata2, Gata3, Hnf4a, Mitf, Tfap2c [PAZAR, DoRothEA confidence D]; Prox1 [ReMap, DoRothEA confidence D]